A KEGG organism pathway
Organism: Micrococcus sp. KBS0714 (Prokaryotes > Bacteria > Actinomycetota > Micrococcus)
Projected from a reference pathway through KEGG orthologs, so not all of it need apply to this organism.

Genes:
  B1A86_00005395: anthranilate synthase component I [K01657; EC 4.1.3.27]
  B1A86_00006840: 3-deoxy-7-phosphoheptulonate synthase class II [K01626; EC 2.5.1.54]
  B1A86_00010180: long-chain fatty acid--CoA ligase [K01897; EC 6.2.1.3]
  B1A86_00011225: long-chain fatty acid--CoA ligase [K01897; EC 6.2.1.3]
  B1A86_00002415: long-chain fatty acid--CoA ligase [K01897; EC 6.2.1.3]
  B1A86_00006855: long-chain fatty acid--CoA ligase [K01897; EC 6.2.1.3]
  B1A86_00009155: Crp/Fnr family transcriptional regulator [K10914]
  ribD (B1A86_00005305): bifunctional diaminohydroxyphosphoribosylaminopyrimidine deaminase/5-amino-6-(5-phosphoribosylamino)uracil reductase RibD [K11752; EC 3.5.4.26, 1.1.1.193]
  B1A86_00011050: EamA-like transporter family protein [K09936]
  B1A86_00004110: ABC transporter substrate-binding protein [K02035]
  B1A86_00007800: ABC transporter ATP-binding protein [K02031]
  yidC (B1A86_00011515): membrane protein insertase YidC [K03217]
  B1A86_00001725: S8 family serine peptidase [K14645; EC 3.4.21.-]
  secE (B1A86_00008645): preprotein translocase subunit SecE [K03073]
  secG (B1A86_00005620): preprotein translocase subunit SecG [K03075]
  secY (B1A86_00008480): preprotein translocase subunit SecY [K03076]
  B1A86_00006345: preprotein translocase subunit YajC [K03210]
  secA (B1A86_00007315): preprotein translocase subunit SecA [K03070; EC 7.4.2.8]
  ftsY (B1A86_00004495): signal recognition particle-docking protein FtsY [K03110]
  B1A86_00004505: signal recognition particle protein [K03106; EC 3.6.5.4]

This pathway is Quorum sensing - Micrococcus sp. KBS0714.
KEGG pathway mick02024
Class: Cellular Processes > Cellular community - prokaryotes
